Protein homeostasis > autophagy > nucleation complexes > regulatory component VPS30/ATG6
Brassica rapa, MapMan bin assignment (PLAZA 5.0)

Identifier: 19.3.2.2
Parent bin: Protein homeostasis > autophagy > nucleation complexes

Genes assigned to this bin (1):
- BraA07t30209Z
